Enzyme classification > EC_1 oxidoreductases > EC_1.10 oxidoreductase acting on diphenol or related substance as donor
Tripterygium wilfordii, MapMan bin assignment (PLAZA 5.0)

Identifier: 50.1.10
Parent bin: Enzyme classification > EC_1 oxidoreductases

Genes assigned to this bin (50):
- TWI79G0431
- TWI81G0300
- TWI73G0094
- TWI53G1085
- TWI74G0726
- TWI60G0577
- TWI32G0079
- TWI75G0670
- TWI38G1055
- TWI23G0280
- TWI34G0131
- TWI39G0136
- TWI31G0001
- TWI79G0471
- TWI56G1039
- TWI74G0691
- TWI32G0571
- TWI77G0563
- TWI63G0454
- TWI60G0627
- TWI59G0484
- TWI31G0533
- TWI73G1066
- TWI53G0077
- TWI32G0625
- TWI79G0242
- TWI74G1339
- TWI74G0573
- TWI36G1429
- TWI34G0663
- TWI32G0812
- TWI60G0273
- TWI56G0341
- TWI60G0902
- TWI09G1201
- TWI63G0265
- TWI38G1242
- TWI74G0464
- TWI74G1140
- TWI53G1358
- TWI77G0525
- TWI31G0694
- TWI77G0737
- TWI36G0208
- TWI74G1347
- TWI09G1272
- TWI81G0003
- TWI36G1296
- TWI60G0426
- TWI60G1506
